A KEGG organism pathway
Organism: Lentibacillus amyloliquefaciens (Prokaryotes > Bacteria > Bacilli > Lentibacillus)
The steps and any description are KEGG's general ones. This genome's genes are matched to them by orthology.

Reactions:
- D-Fructose 6-phosphate <=> D-Mannose 6-phosphate. D-Mannose 6-phosphate <=> D-Fructose 6-phosphate (R00772, EC 5.3.1.8). Catalysed by mannose-6-phosphate isomerase: AOX59_17025.
- D-Fructose => D-Fructose 6-phosphate. ATP + D-Fructose <=> ADP + D-Fructose 6-phosphate (R00760, EC 2.7.1.4). Catalysed by fructokinase: AOX59_17010.
- D-Fructose 6-phosphate => D-Fructose 1,6-bisphosphate. ATP + D-Fructose 6-phosphate <=> ADP + D-Fructose 1,6-bisphosphate (R00756, EC 2.7.1.11). Catalysed by 6-phosphofructokinase 1: AOX59_06815; ATP-dependent phosphofructokinase / diphosphate-dependent phosphofructokinase: AOX59_17145.
- D-Fructose 1,6-bisphosphate => D-Fructose 6-phosphate. D-Fructose 1,6-bisphosphate + H2O <=> D-Fructose 6-phosphate + Orthophosphate (R00762, EC 3.1.3.11). Catalysed by fructose-1,6-bisphosphatase II: AOX59_16815, glpX (AOX59_15605).
- D-Fructose 6-phosphate <=> D-Fructose 1,6-bisphosphate. Diphosphate + D-Fructose 6-phosphate <=> Orthophosphate + D-Fructose 1,6-bisphosphate (R00764, EC 2.7.1.90). Catalysed by ATP-dependent phosphofructokinase / diphosphate-dependent phosphofructokinase: AOX59_17145.
- D-Fructose 1,6-bisphosphate <=> D-Glyceraldehyde 3-phosphate. D-Fructose 1,6-bisphosphate <=> Glycerone phosphate + D-Glyceraldehyde 3-phosphate (R01068, EC 4.1.2.13). Catalysed by fructose-bisphosphate aldolase, class I: AOX59_17205.
- D-Glyceraldehyde 3-phosphate <=> Glycerone phosphate (R01015, EC 5.3.1.1). Catalysed by triosephosphate isomerase (TIM): tpiA (AOX59_18610).
- D-Fructose 1-phosphate <=> Glycerone phosphate + D-Glyceraldehyde (R02568, EC 4.1.2.13). Catalysed by fructose-bisphosphate aldolase, class I: AOX59_17205.
- D-Fructose 1-phosphate => D-Fructose 1,6-bisphosphate. ATP + D-Fructose 1-phosphate <=> ADP + D-Fructose 1,6-bisphosphate (R13203, EC 2.7.1.56). Catalysed by 1-phosphofructokinase: AOX59_17430.
- D-Fructose => D-Fructose 1-phosphate. Protein N(pi)-phospho-L-histidine + D-Fructose <=> Protein histidine + D-Fructose 1-phosphate (R03232, EC 2.7.1.202). Catalysed by fructose PTS system EIIBC or EIIC component: AOX59_17435.
- D-Mannose => D-Mannose 6-phosphate. Protein N(pi)-phospho-L-histidine + D-Mannose <=> Protein histidine + D-Mannose 6-phosphate (R02630, EC 2.7.1.191). Catalysed by mannose PTS system EIIBCA component: AOX59_17020.
- L-Rhamnose <=> L-Rhamnulose (R02437, EC 5.3.1.14). Catalysed by L-rhamnose isomerase: AOX59_10645.
- L-Rhamnulose => L-Rhamnulose 1-phosphate. ATP + L-Rhamnulose <=> ADP + L-Rhamnulose 1-phosphate (R03014, EC 2.7.1.5). Catalysed by rhamnulokinase: AOX59_10650.
- D-Sorbitol <=> D-Fructose. D-Sorbitol + NAD+ <=> D-Fructose + NADH + H+ (R00875, EC 1.1.1.14). Catalysed by L-iditol 2-dehydrogenase: AOX59_16200, AOX59_16210, AOX59_16220.
- alpha-D-Glucose <=> D-Fructose (R00878, EC 5.3.1.5). Catalysed by xylose isomerase: AOX59_16320.
- D-Sorbitol => Sorbitol 6-phosphate. Protein N(pi)-phospho-L-histidine + D-Sorbitol <=> Protein histidine + Sorbitol 6-phosphate (R05820, EC 2.7.1.198). Catalysed by glucitol/sorbitol PTS system EIIA component: AOX59_16250; glucitol/sorbitol PTS system EIIB component: AOX59_16245; glucitol/sorbitol PTS system EIIC component: AOX59_16240.
- D-Allose 6-phosphate <=> D-Allulose 6-phosphate (R09030, EC 5.3.1.6). Catalysed by ribose 5-phosphate isomerase B: AOX59_16810, AOX59_15660.

Name of this pathway: Fructose and mannose metabolism - Lentibacillus amyloliquefaciens
KEGG pathway lao00051
Class: Metabolism > Carbohydrate metabolism
